L-methionine biosynthesis via salvage pathway in Clostridium paraputrificum

Class: Amino-acid biosynthesis. Proteins placed by automatic annotation (unreviewed entries).

Other members. Genes: CP373A1_15180 (A0A174WJG9), CP373A1_05190 (A0A1B8RRQ1)
